Pathway: Nucleotide excision repair - Flagellimonas marinaquae
KEGG pathway maqi03420
Organism: Flagellimonas marinaquae (Prokaryotes > Bacteria > Bacteroidota > Flagellimonas)
Genes are placed on KEGG's reference pathway by orthology. The organism may not use every step.
Class: Genetic Information Processing > Replication and repair

Genes:
- mfd (LDL77_10560): transcription-repair coupling factor [K03723; EC 5.6.2.4]
- uvrA (LDL77_17770): excinuclease ABC subunit UvrA [K03701]
- uvrA (LDL77_18710): excinuclease ABC subunit UvrA [K03701]
- uvrB (LDL77_03390): excinuclease ABC subunit UvrB [K03702]
- uvrC (LDL77_07550): excinuclease ABC subunit UvrC [K03703]
- LDL77_18765: UvrD-helicase domain-containing protein [K03657; EC 5.6.2.4]
- polA (LDL77_11730): DNA polymerase I [K02335; EC 2.7.7.7]
- ligA (LDL77_19775): NAD-dependent DNA ligase LigA [K01972; EC 6.5.1.2]
